Vesicle trafficking > multi-pathway trafficking regulation > clathrin coated vesicle (CCV) machinery > TPLATE cargo co-adaptor complex > component EH
Chenopodium quinoa, MapMan bin assignment (MapMan store resource 546)

Identifier: 22.5.1.7.7
Parent bin: Vesicle trafficking > multi-pathway trafficking regulation > clathrin coated vesicle (CCV) machinery > TPLATE cargo co-adaptor complex

Genes assigned to this bin (4):
aur62010172-ra, aur62013173-ra, aur62035136-ra, aur62042905-ra
